Clusters of the STRING functional association network
Organism: Kosakonia radicincitans
Each line gives the genes, then the name.

tsaA, APG16878.1, cof, APG17286.1, A3780_25200, yigL, APG20786.1 -> Mixed, incl. Antibiotic catabolic process, and Thioesterase-like superfamily
APG17352.1, pepT, pepT-2, APG18720.1, APG20597.1, APG20598.1 -> Sucrose-6F-phosphate phosphohydrolase, and Aminopeptidase
APG16665.1, argD-2, astA, astD, astB, astE, APG19561.1, rsmJ, prlC, APG20406.1, rlmJ -> Mixed, incl. Arginine catabolic process to succinate, and Peptidase family M3
argD-2, astA, astD, astB, astE -> Arginine catabolic process to succinate
APG16717.1, APG16718.1, APG18871.1, yehT, APG21046.1, mlrA, APG18892.1, APG18893.1, sanA, APG19058.1, APG19059.1, APG19068.1, APG19069.1 -> Mixed, incl. Histidine kinase, and LytTr DNA-binding domain
APG16717.1, APG16718.1, APG18871.1, yehT, APG21046.1, mlrA, APG19058.1, APG19059.1 -> Histidine kinase, and LytTr DNA-binding domain
mutL, radA, rapA, polB, rnhB, rnhA, xni, dinB, sbcC, sbcD, APG20943.1, uvrB, dinG, sulA, mfd, topB, cho, umuC, topA, APG18527.1, ruvB, ruvA, ruvC, uvrC, sbcB, ligA, recN, recX, recA, mutS, APG19835.1, APG19836.1, ssb, APG19877.1, ligB, polA, rep, uvrD, recQ, lexA, uvrA, APG20891.1 -> DNA damage, and DNA conformation change
APG16735.1, APG16852.1, glgS, cspD, APG17638.1, APG18015.1, fadD, APG18525.1, APG18528.1, APG18696.1, APG19631.1, tas, APG19921.1, APG19922.1, dkgA, APG20557.1, APG20660.1, APG20661.1, APG20668.1, APG20793.1 -> Mixed, incl. Aldo/keto reductase family, and Toluene degradation
APG16735.1, APG16852.1, glgS, cspD, fadD, APG18525.1, APG18528.1, APG18696.1, APG19631.1, tas, APG19922.1, dkgA, APG20557.1 -> Aldo/keto reductase family, and AMP-binding enzyme C-terminal domain
mutL, radA, rapA, polB, rnhB, rnhA, xni, sbcC, sbcD, APG20943.1, uvrB, dinG, mfd, topB, cho, topA, APG18527.1, ruvB, ruvA, ruvC, uvrC, sbcB, ligA, recX, mutS, ssb, APG19877.1, ligB, polA, rep, uvrD, recQ, uvrA, APG20891.1 -> DNA repair, and DNA conformation change
APG16735.1, APG16852.1, APG19922.1, dkgA, APG20557.1 -> Aldo/keto reductase family
mutL, rapA, polB, rnhB, rnhA, xni, sbcC, sbcD, APG20943.1, dinG, topB, topA, APG18527.1, sbcB, mutS, ssb, APG19877.1, polA, recQ, APG20891.1 -> Chromosome organization, and DNA replication
glgS, cspD, fadD, APG18525.1, APG18528.1, APG18696.1 -> Mixed, incl. AMP-binding enzyme C-terminal domain, and Negative regulation of single-species biofilm formation
APG17638.1, APG18015.1, APG19921.1, APG20660.1, APG20661.1, APG20668.1, APG20793.1 -> Mixed, incl. Toluene degradation, and SnoaL-like domain
mutL, rapA, polB, xni, sbcC, sbcD, dinG, mutS, APG19877.1, polA, recQ -> Mixed, incl. DNA repair complex, and Helix-hairpin-helix class 2 (Pol1 family) motifs
APG16045.1, APG16046.1, APG16047.1, APG16048.1, APG16049.1, APG16050.1, potF, potG, potH, potI, potD, potC, potB, potA, APG18108.1, APG18109.1, APG18110.1, APG18156.1, APG18157.1, APG18158.1, APG18159.1, potA-2, APG18372.1, APG18373.1, APG18374.1, APG19398.1, APG19399.1, APG19400.1, fbpC, APG19904.1, APG19905.1 -> Mixed, incl. ABC-type polyamine transporter activity, and Bacterial extracellular solute-binding protein
APG16045.1, APG16046.1, APG16047.1, APG16048.1, APG16049.1, APG16050.1, potF, potG, potH, potI, potD, potC, potB, potA, APG18156.1, APG18157.1, APG18158.1, APG18159.1, potA-2, APG18372.1, APG18373.1, APG18374.1 -> Mixed, incl. ABC-type polyamine transporter activity, and Polyamine binding
potF, potG, potH, potI, potD, potC, potB, potA, APG18156.1, APG18157.1, APG18158.1, APG18159.1, potA-2, APG18372.1, APG18373.1, APG18374.1 -> ABC-type polyamine transporter activity, and Polyamine binding
APG18156.1, APG18157.1, APG18158.1, APG18159.1, potA-2, APG18372.1, APG18373.1, APG18374.1 -> Mixed, incl. Polyamine binding, and TOBE domain
mutL, rapA, polB, xni, mutS, polA -> Mismatched DNA binding, and Helix-hairpin-helix class 2 (Pol1 family) motifs
potF, potG, potH, potI, potD, potC, potB, potA -> ABC-type polyamine transporter activity, and Polyamine binding
APG16045.1, APG16046.1, APG16047.1, APG16048.1, APG16049.1, APG16050.1 -> Mixed, incl. tRNA 3-trailer cleavage, and ABC-type maltose transporter activity
APG18108.1, APG18109.1, APG18110.1, APG19398.1, APG19399.1, APG19400.1 -> Mixed, incl. Thiamine transport, and Iron ion transmembrane transporter activity
APG16368.1, APG16369.1, APG16371.1, APG16372.1, APG16708.1, APG16710.1, APG16711.1, APG16712.1, APG21039.1, lamB-2, APG18861.1, APG18862.1, APG18863.1, APG18864.1, APG19646.1, APG19647.1, APG19648.1, APG19649.1, malT, ugpC, ugpE, ugpA, ugpB, APG20577.1, malG, malF, malE, malK, lamB, malM -> Mixed, incl. Maltose transmembrane transporter activity, and Bacterial extracellular solute-binding protein
APG16368.1, APG16369.1, APG16371.1, APG16372.1, APG18861.1, APG18862.1, APG18863.1, APG18864.1, APG19646.1, APG19647.1, APG19648.1, APG19649.1, ugpC, ugpE, ugpA, ugpB -> Mixed, incl. Bacterial extracellular solute-binding protein, and glycerol-3-phosphate transmembrane transporter activity
APG16368.1, APG16369.1, APG16371.1, APG16372.1, ugpC, ugpE, ugpA, ugpB -> glycerol-3-phosphate transmembrane transporter activity, and TOBE domain
APG18861.1, APG18862.1, APG18863.1, APG18864.1, APG19646.1, APG19647.1, APG19648.1, APG19649.1 -> Mixed, incl. Bacterial extracellular solute-binding protein, and ABC-type maltose transporter activity
malG, malF, malE, malK, lamB, malM -> Maltose transmembrane transporter activity, and TOBE domain
osmV, osmW, osmX, osmY-2, APG18874.1, APG18875.1, APG18876.1, APG18877.1, choX, APG19088.1, APG19089.1, proV, proW, proX, APG19958.1, APG19959.1, APG19960.1, APG19961.1 -> Mixed, incl. Substrate binding domain of ABC-type glycine betaine transport system, and Carnitine transmembrane transporter activity
osmV, osmW, osmX, osmY-2, APG18874.1, APG18875.1, APG18876.1, APG18877.1, APG19958.1, APG19959.1, APG19960.1, APG19961.1 -> Mixed, incl. Substrate binding domain of ABC-type glycine betaine transport system, and Carnitine transmembrane transporter activity
osmV, osmW, osmX, osmY-2, APG19958.1 -> Substrate binding domain of ABC-type glycine betaine transport system, and CBS domain
choX, APG19088.1, APG19089.1, proV, proW, proX -> Amine transmembrane transporter activity, and Glycine betaine transport
APG16560.1, APG16561.1, zinT, modF, modE, modA, modB, modC, APG17312.1, APG17313.1, APG17314.1, hlyD, APG17316.1, znuA, znuC, znuB, APG19445.1, APG19446.1, APG19447.1, APG19687.1, APG19688.1, APG19689.1, pstS, phoU, pstB, pstA, pstC, pstS-2 -> Mixed, incl. Inorganic anion transport, and ABC-2 family transporter protein
APG16560.1, APG16561.1, zinT, APG17312.1, APG17313.1, APG17314.1, hlyD, APG17316.1, znuA, znuC, znuB, APG19445.1, APG19446.1, APG19447.1, APG19687.1, APG19688.1, APG19689.1 -> Mixed, incl. ABC-2 family transporter protein, and Lithium ion transport
zinT, znuA, znuC, znuB, APG19445.1, APG19446.1, APG19447.1 -> Mixed, incl. Zinc-uptake complex component A periplasmic, and High-affinity zinc transmembrane transporter activity
APG17312.1, APG17313.1, APG17314.1, hlyD, APG17316.1 -> ABC-2 family transporter protein, and Lithium ion transport
modF, modE, modA, modB, modC, pstS, phoU, pstB, pstA, pstC, pstS-2 -> Phosphate transport, and Molybdate ion transport
pstS, pstB, pstA, pstC, pstS-2 -> Phosphate ion transmembrane transport
modF, modE, modA, modB, modC -> Molybdate ion transport
APG16656.1, dppD, APG16658.1, APG20935.1, APG16659.1, APG16660.1, APG20956.1, APG17066.1, APG17067.1, APG17068.1, APG17069.1, APG17104.1, APG17105.1, APG17106.1, APG17107.1, APG17108.1, gsiA, gsiB, gsiC, gsiD, APG17509.1, APG18148.1, APG18198.1, APG18255.1, sapA, sapB, sapC, sapD, sapF, oppF, oppD, oppC, oppB, oppA, dppD-2, APG19106.1, APG19107.1, APG19108.1, APG19109.1, A3780_20470, APG19821.1, APG19822.1, APG21086.1, dppF, dppD-3, dppC, dppB, APG20446.1, APG20562.1, APG20563.1, APG20564.1, APG20565.1, APG20566.1 -> Peptide transmembrane transporter activity, and Peptide transport
